Glycolysis / Gluconeogenesis in Lactobacillus farraginis DSM 18382 JCM 14108
Subsystem of EMBL GEMs Lactobacillus farraginis DSM 18382 JCM 14108, a genome-scale metabolic model of Lactobacillus farraginis DSM 18382 JCM 14108. It holds 14 reactions and 16 genes.
The model file names no subsystems; reactions are grouped by the subsystem or pathway that their identifiers have in BiGG, VMH, KEGG or MetaCyc, so a group may be only a fragment of its pathway.

- Ethanol + NADP+ <-> Acetaldehyde + H+ + NADPH in the cytosol. Alcohol dehydrogenase (ethanol, NADP) (EC 1.1.1.1, 1.1.1.184, 1.1.1.2), encoded by WP_035180247.1.
- D-Glycerate 2-phosphate <-> H2O + Phosphoenolpyruvate in the cytosol. Enolase (EC 4.2.1.11), encoded by WP_035180242.1.
- ADP + H+ + Phosphoenolpyruvate -> ATP + Pyruvate in the cytosol. Pyruvate kinase (EC 2.7.1.40), encoded by WP_035177603.1.
- L-Lactate + NAD+ <-> H+ + NADH + Pyruvate in the cytosol. L-lactate dehydrogenase (EC 1.1.1.27), encoded by WP_035179065.1 or WP_035179865.1.
- CoA + NAD+ + Pyruvate -> Acetyl-CoA + CO2 + NADH in the cytosol. Pyruvate dehydrogenase (EC 2.3.1.12), encoded by (WP_035178233.1 and WP_035178235.1 and WP_035178237.1) or (WP_035178233.1 and WP_035178235.1 and WP_035178237.1 and WP_035178239.1).
- Glyceraldehyde 3-phosphate + NAD+ + Phosphate <-> 3-Phospho-D-glyceroyl phosphate + H+ + NADH in the cytosol. Glyceraldehyde-3-phosphate dehydrogenase (EC 1.2.1.59), encoded by WP_035179289.1.
- 3-Phospho-D-glycerate + ATP <-> 3-Phospho-D-glyceroyl phosphate + ADP in the cytosol. Phosphoglycerate kinase (EC 2.7.2.3), no gene assigned.
- NAD+ + Dihydrolipolprotein -> H+ + NADH + Lipoylprotein in the cytosol. Glycine-cleavage complex (EC 1.8.1.4), encoded by WP_035178233.1.
- D-Glycerate 2-phosphate <-> 3-Phospho-D-glycerate in the cytosol. Phosphoglycerate mutase (EC 5.4.2.12), encoded by WP_035178683.1 or WP_035179261.1 or WP_035180818.1.
- D-Glucose 6-phosphate + H2O -> D-Glucose + Phosphate in the cytosol. Glucose-6-phosphate phosphatase (EC 3.1.3.9), encoded by WP_007124965.1.
- ATP + D-Glucose -> ADP + D-Glucose 6-phosphate + H+ in the cytosol. Hexokinase (D-glucose:ATP) (EC 2.7.1.2), encoded by WP_035178558.1.
- Glycogen + Phosphate -> D-Glucose 1-phosphate in the cytosol. Glycogen phosphorylase, no gene assigned.
- ATP + D-Glucose 1-phosphate + H+ -> ADPglucose + Diphosphate in the cytosol. Glucose-1-phosphate adenylyltransferase (EC 2.7.7.27), encoded by WP_035180859.1.
- ADPglucose -> ADP + Glycogen + H+ in the cytosol. Glycogen synthase (ADPGlc) (EC 2.4.1.21), no gene assigned.